Organism: Spirodela polyrhiza
Source: MapMan bin assignment (MapMan store resource 545)

TAD2-TAD3 adenosine deaminase complex (2):
spipo28g0014800, spipo27g0003600

MapMan bin: RNA processing > RNA modification > tRNA maturation > A-to-I RNA editing
Identifier: 16.2.4.10
Parent bin: RNA processing > RNA modification > tRNA maturation
Child terms with annotated genes: RNA processing > RNA modification > tRNA maturation > A-to-I RNA editing > TAD2-TAD3 tRNA adenosine deaminase complex (2)
